EMBL GEMs Azotobacter chroococcum NCIMB 8003: Pentose phosphate pathway
Organism: Azotobacter chroococcum NCIMB 8003
11 reactions and 12 genes.
The model file names no subsystems; reactions are grouped by the subsystem or pathway that their identifiers have in BiGG, VMH, KEGG or MetaCyc, so a group may be only a fragment of its pathway.

- D-Glucose 6-phosphate + NADP+ ⇌ 6-phospho-D-glucono-1,5-lactone + H+ + NADPH in the cytosol. Glucose 6-phosphate dehydrogenase (EC 1.1.1.49), encoded by WP_039800961.1 or WP_039804368.1.
- 6-phospho-D-glucono-1,5-lactone + H2O → 6-Phospho-D-gluconate + H+ in the cytosol. 6-phosphogluconolactonase (EC 3.1.1.31), encoded by WP_039805203.1 or WP_039807823.1.
- 6-Phospho-D-gluconate → 2-Dehydro-3-deoxy-D-gluconate 6-phosphate + H2O in the cytosol. 6-phosphogluconate dehydratase (EC 4.2.1.12), encoded by WP_039804371.1.
- 2-Dehydro-3-deoxy-D-gluconate 6-phosphate → Glyceraldehyde 3-phosphate + Pyruvate in the cytosol. 2-dehydro-3-deoxy-phosphogluconate aldolase (EC 4.1.2.55), encoded by WP_039803083.1 or WP_039807819.1.
- Glyceraldehyde 3-phosphate + Sedoheptulose 7-phosphate ⇌ D-Erythrose 4-phosphate + D-Fructose 6-phosphate in the cytosol. Transaldolase (EC 2.2.1.2), encoded by WP_039803508.1.
- D-Erythrose 4-phosphate + D-Xylulose 5-phosphate ⇌ D-Fructose 6-phosphate + Glyceraldehyde 3-phosphate in the cytosol. Transketolase (EC 2.2.1.1), encoded by WP_039806213.1.
- Alpha-D-Ribose 5-phosphate + D-Xylulose 5-phosphate ⇌ Glyceraldehyde 3-phosphate + Sedoheptulose 7-phosphate in the cytosol. Transketolase (EC 2.2.1.1), encoded by WP_039806213.1.
- D-Glucose 6-phosphate ⇌ Beta D glucose 6 phosphate in the cytosol. Glucose 6 phosphate isomerase (EC 5.3.1.9), encoded by WP_039802081.1.
- NADP+ + Beta D glucose 6 phosphate → 6-phospho-D-glucono-1,5-lactone + H+ + NADPH in the cytosol. Beta-D-Glucose-6-phosphate NADP+ 1-oxoreductase (EC 1.1.1.49), encoded by WP_039804368.1.
- Alpha-D-Ribose 5-phosphate ⇌ D-Ribulose 5-phosphate in the cytosol. Ribose-5-phosphate isomerase (EC 5.3.1.6), encoded by WP_039801335.1.
- D-Ribulose 5-phosphate ⇌ D-Xylulose 5-phosphate in the cytosol. Ribulose 5-phosphate 3-epimerase (EC 5.1.3.1), encoded by WP_039801546.1.